Streptomycin biosynthesis in Aeromonas bestiarum
Subsystem of Aeromonas_bestiarum_S27_bc27_testmultiplegenomes (TheMEMOLab/SalmonMicrobialGenomeAtlas_SMGA), a genome-scale metabolic model of Aeromonas bestiarum. It holds 6 reactions and 10 genes.
The model file names no subsystems; reactions are grouped by the subsystem or pathway that their identifiers have in BiGG, VMH, KEGG or MetaCyc, so a group may be only a fragment of its pathway.

1. ATP D glucose 6 phosphotransferase, EC 2.7.1.1, 2.7.1.2
   ATP + D-Glucose <-> H+ + ADP + D-Glucose 6-phosphate  (cytosol)
   Genes: Aeromonas_bestiarum_S27_bc27__testmultiplegenomes.RAST.CDS.1729

2. 1D myo Inositol 3 phosphate phosphohydrolase, EC 3.1.3.25
   H2O + 1D-myo-Inositol 3-phosphate -> Phosphate + Myo-Inositol  (cytosol)
   Genes: Aeromonas_bestiarum_S27_bc27__testmultiplegenomes.RAST.CDS.96

3. dTTP alpha D glucose 1 phosphate thymidylyltransferase, EC 2.7.7.24
   D-Glucose 1-phosphate + DTTP -> Diphosphate + DTDPglucose  (cytosol)
   Genes: Aeromonas_bestiarum_S27_bc27__testmultiplegenomes.RAST.CDS.1500 or Aeromonas_bestiarum_S27_bc27__testmultiplegenomes.RAST.CDS.1479 or Aeromonas_bestiarum_S27_bc27__testmultiplegenomes.RAST.CDS.1477 or Aeromonas_bestiarum_S27_bc27__testmultiplegenomes.RAST.CDS.1478

4. dTDPglucose 4 6 hydro lyase, EC 4.2.1.46
   DTDPglucose -> H2O + DTDP-4-dehydro-6-deoxy-D-glucose  (cytosol)
   Genes: Aeromonas_bestiarum_S27_bc27__testmultiplegenomes.RAST.CDS.1501 or Aeromonas_bestiarum_S27_bc27__testmultiplegenomes.RAST.CDS.1481

5. dTDP 4 dehydro 6 deoxy D glucose 3 5 epimerase, EC 5.1.3.13
   DTDP-4-dehydro-6-deoxy-D-glucose <-> DTDP-4-dehydro-6-deoxy-L-mannose  (cytosol)
   Genes: Aeromonas_bestiarum_S27_bc27__testmultiplegenomes.RAST.CDS.1476

6. dTDP 6 deoxy L mannose NADP plus 4 oxidoreductase, EC 1.1.1.133
   NADP+ + DTDP-L-rhamnose <-> H+ + NADPH + DTDP-4-dehydro-6-deoxy-L-mannose  (cytosol)
   Genes: Aeromonas_bestiarum_S27_bc27__testmultiplegenomes.RAST.CDS.1480